Ligases: forming phosphoric ester bonds (EC 6.5) in the metabolic network rhea_TRIAD of Trichoplax adhaerens (Trichoplax reptans)

- 3'-phosphate/5'-hydroxy nucleic acid ligase: a 3'-end 3'-phospho-ribonucleotide-RNA + a 5'-end dephospho-ribonucleoside-RNA + GTP <=> GMP + diphosphate + a ribonucleotidyl-ribonucleotide-RNA [generic compartment 1]. Genes: TRIADDRAFT_18395. EC 6.5.1.8
- 3'-phosphate/5'-hydroxy nucleic acid ligase: a 3'-end 2',3'-cyclophospho-ribonucleotide-RNA + a 5'-end dephospho-ribonucleoside-RNA + GTP + H2O <=> GMP + diphosphate + a ribonucleotidyl-ribonucleotide-RNA [generic compartment 1]. Genes: TRIADDRAFT_18395. EC 6.5.1.8
